# Serpina3k
Organism: Mus musculus (translated from human by orthology)
Identifier: A0A0R4J0I1

Regulation collected from pathway and interaction resources:
Klk1 (Kallikrein-1) acts on Serpina3k [HPRD, HPRD-phos, SPIKE; PMID 10209959, 10759471, 11317942, 9042371, 9261179, 9428387, 16189514]
Klk1b1 (Kallikrein 1-related peptidase b1) acts on Serpina3k [HPRD, HPRD-phos, SPIKE; PMID 10209959, 10759471, 11317942, 9042371, 9261179, 9428387, 16189514]
Klk1b11 (Kallikrein 1-related peptidase b11) acts on Serpina3k [HPRD, HPRD-phos, SPIKE; PMID 10209959, 10759471, 11317942, 9042371, 9261179, 9428387, 16189514]
Klk1b16 (Kallikrein 1-related peptidase b16) acts on Serpina3k [HPRD, HPRD-phos, SPIKE; PMID 10209959, 10759471, 11317942, 9042371, 9261179, 9428387, 16189514]
Klk1b21 (Kallikrein 1-related peptidase b21) acts on Serpina3k [HPRD, HPRD-phos, SPIKE; PMID 10209959, 10759471, 11317942, 9042371, 9261179, 9428387, 16189514]
Klk1b22 (Kallikrein 1-related peptidase b22) acts on Serpina3k [HPRD, HPRD-phos, SPIKE; PMID 10209959, 10759471, 11317942, 9042371, 9261179, 9428387, 16189514]
Klk1b24 (Kallikrein 1-related peptidase b24) acts on Serpina3k [HPRD, HPRD-phos, SPIKE; PMID 10209959, 10759471, 11317942, 9042371, 9261179, 9428387, 16189514]
Klk1b26 (Kallikrein 1-related peptidase b26) acts on Serpina3k [HPRD, HPRD-phos, SPIKE; PMID 10209959, 10759471, 11317942, 9042371, 9261179, 9428387, 16189514]
Klk1b27 (Kallikrein 1-related peptidase b27) acts on Serpina3k [HPRD, HPRD-phos, SPIKE; PMID 10209959, 10759471, 11317942, 9042371, 9261179, 9428387, 16189514]
Klk1b3 (Kallikrein 1-related peptidase b3) acts on Serpina3k [HPRD, HPRD-phos, SPIKE; PMID 10209959, 10759471, 11317942, 9042371, 9261179, 9428387, 16189514]
Klk1b4 (Kallikrein 1-related peptidase-like b4) acts on Serpina3k [HPRD, HPRD-phos, SPIKE; PMID 10209959, 10759471, 11317942, 9042371, 9261179, 9428387, 16189514]
Klk1b5 (Kallikrein 1-related peptidase b5) acts on Serpina3k [HPRD, HPRD-phos, SPIKE; PMID 10209959, 10759471, 11317942, 9042371, 9261179, 9428387, 16189514]
Klk1b8 (Kallikrein 1-related peptidase b8) acts on Serpina3k [HPRD, HPRD-phos, SPIKE; PMID 10209959, 10759471, 11317942, 9042371, 9261179, 9428387, 16189514]
Klk1b9 (Kallikrein 1-related peptidase b9) acts on Serpina3k [HPRD, HPRD-phos, SPIKE; PMID 10209959, 10759471, 11317942, 9042371, 9261179, 9428387, 16189514]
Erbb2 (Receptor tyrosine-protein kinase erbB-2) acts on Serpina3k [HPRD, PhosphoPoint; PMID 10829039]
Mmp1a (Interstitial collagenase A) acts on Serpina3k [HPRD, HPRD-phos; PMID 1311327]
Mmp1b acts on Serpina3k [HPRD, HPRD-phos; PMID 1311327]
Jun (Transcription factor Jun) inhibits (majority of sources) or activates Serpina3k [GEREDB, NFIRegulomeDB, SIGNOR, DoRothEA confidence D; PMID 10828073, 11027208, 16303762, 16565071]
Ctnnb1 (Catenin beta-1) induces transcription of Serpina3k [TFactS; PMID 12782598]
Foxj1 (Forkhead box protein J1) induces transcription of Serpina3k [ExTRI, NTNU.Curated; PMID 9096351]
Nfkb1 (Nuclear factor NF-kappa-B p105 subunit) represses transcription of Serpina3k [DoRothEA-A, NFIRegulomeDB, PAZAR, RegNetwork, TRED, TRRUST, DoRothEA confidence A; PMID 11027208]
Ppard (Peroxisome proliferator-activated receptor delta) induces transcription of Serpina3k [ExTRI, GEREDB, NTNU.Curated; PMID 17461989]
Rela (Transcription factor p65) represses transcription of Serpina3k [TRRUST, DoRothEA confidence D; PMID 11027208]
Binding partners, no direction known: Adamts4 [HPRD, InnateDB; PMID 16099106]; App [HPRD, SPIKE; PMID 10048303, 2190106, 16189514]; Ctrb1 [HPRD, SPIKE; PMID 2435303, 16189514]; Ctsg [HINT, HPRD, SPIKE; PMID 15131125, 33961781, 10512690, 8849841, 9698370, 16189514]; Dnajc1 [HPRD, Lit-BM-17, SPIKE; PMID 14668352]; Serpina3k [HINT, HPRD; PMID 2016749, 29760101, 31103428, 9521649, 14668352]